Phospholipid biosynthesis in Cellulosimicrobium cellulans PSBB019

Genome GCF_002162335.1 (Actinomycetota); 5 of 8 orthologous groups present.

- PlsC, 1-acyl-sn-glycerol-3-phosphate acyltransferase (COG0204; EC 2.3.1.51): CBR64_RS00960 (WP_087472435.1, 241 aa), CBR64_RS05310 (WP_087472569.1, 192 aa), CBR64_RS06965 (WP_087470316.1, 214 aa), CBR64_RS14085 (WP_087471389.1, 352 aa), CBR64_RS17415 (WP_157759623.1, 224 aa), CBR64_RS19070 (WP_087472141.1, 234 aa), CBR64_RS20180 (WP_239576702.1, 261 aa)
  a 1-acyl-sn-glycero-3-phosphate + an acyl-CoA = a 1,2-diacyl-sn-glycero-3-phosphate + CoA
- CdsA, CDP-diglyceride synthetase (COG0575; EC 2.7.7.41): CBR64_RS16425 (WP_087471739.1, 285 aa)
  a 1,2-diacyl-sn-glycero-3-phosphate + CTP + H(+) = a CDP-1,2-diacyl-sn-glycerol + diphosphate
- Cls, Phosphatidylserine/phosphatidylglycerophosphate/cardiolipin synthase (COG1502; EC 2.7.8.8): CBR64_RS18455 (WP_244286152.1, 417 aa)
  a CDP-1,2-diacyl-sn-glycerol + L-serine = a 1,2-diacyl-sn-glycero-3-phospho-L-serine + CMP + H(+)
- PgsA, Phosphatidylglycerophosphate synthase (COG0558; EC 2.7.8.5): CBR64_RS16650 (WP_087471775.1, 209 aa), CBR64_RS17985 (WP_087471975.1, 220 aa), CBR64_RS18400 (WP_244286433.1, 208 aa)
  a CDP-1,2-diacyl-sn-glycerol + sn-glycerol 3-phosphate = a 1,2-diacyl-sn-glycero-3-phospho-(1'-sn-glycero-3'-phosphate) + CMP + H(+)
- PgpB, Membrane-associated phospholipid phosphatase (COG0671; EC 3.1.3.27): CBR64_RS01175 (WP_087469407.1, 711 aa), CBR64_RS05060 (WP_087470004.1, 240 aa), CBR64_RS18965 (WP_157759638.1, 159 aa)
  a 1,2-diacyl-sn-glycero-3-phospho-(1'-sn-glycero-3'-phosphate) + H2O = a 1,2-diacyl-sn-glycero-3-phospho-(1'-sn-glycerol) + phosphate
Not found in this genome: PlsB (COG2937), Psd (COG0688), PgpA (COG1267)
